L-methionine biosynthesis via salvage pathway in Peribacillus asahii

Class: Amino-acid biosynthesis. Proteins placed by automatic annotation (unreviewed entries).

Sub-pathway: S-methyl-5-thio-alpha-D-ribose 1-phosphate from S-methyl-5'-thioadenosine (hydrolase route)
Step 1 of 2: adenosylhomocysteine nucleosidase (EC 3.2.2.9); methylthioadenosine nucleosidase (EC 3.2.2.16). Genes: mtnN (D1953_11995, A0A398BBI0)
  S-methyl-5'-thioadenosine + H2O = 5-(methylsulfanyl)-D-ribose + adenine [RHEA:13617]
  5'-deoxyadenosine + H2O = 5-deoxy-D-ribose + adenine [RHEA:29859]
  S-adenosyl-L-homocysteine + H2O = S-(5-deoxy-D-ribos-5-yl)-L-homocysteine + adenine [RHEA:17805]
